Organism: Arabidopsis thaliana
Source: MapMan bin assignment (Mercator4 X4, Ensembl Plants 39)

Genes assigned to this bin (3):
- AT3G48960 (Ribosomal protein L13e family protein)
- AT5G23900 (Ribosomal protein L13e family protein)
- BBC1 (breast basic conserved 1)

MapMan bin: Protein biosynthesis > cytosolic ribosome > large subunit (LSU) > LSU proteome component > RPL13 component
Identifier: 17.1.1.1.13
Parent bin: Protein biosynthesis > cytosolic ribosome > large subunit (LSU) > LSU proteome component
